# Protein biosynthesis > organelle machinery > plastidial ribosome > large ribosomal subunit proteome > component psRPL35

Organism: Aegilops tauschii
Source: MapMan bin assignment (PLAZA 5.0)

Genes assigned to this bin (1):
- AET7Gv21251700

Identifier: 17.7.2.1.30
Parent bin: Protein biosynthesis > organelle machinery > plastidial ribosome > large ribosomal subunit proteome
